# MPZ
Organism: Pan troglodytes

Receptors in cell-cell communication lists:
- MPZ: listed by ConnectomeDB2025; inferred from the human pair; PMID 37542466